Path2Models BMID000000142829: Butanoate metabolism
Organism: Methanosaeta harundinacea (strain 6Ac)
8 reactions and 12 genes.
The model assigns no subsystems; reactions are grouped by the KEGG pathway of their KEGG reaction, so a group may be only a fragment of its pathway. Arrows are two-way because the pipeline did not curate directions.

reaction | equation | compartment | EC | gene rule | PMID
MNXR2982_i: acetyl-CoA:acetoacetyl-CoA C-acetyltransferase (thioester-hydrolysing, carboxymethyl-forming) | H(+) + CoA + (3S)-3-hydroxy-3-methylglutaryl-CoA(5-) <-> acetoacetyl-CoA(4-) + H2O + acetyl-CoA(4-) | intracellular | 2.3.3.10, 4.1.3.5 | MHAR_RS03525 or MHAR_RS10635 | -
MNXR341_i: Acetyl-CoA:acetyl-CoA C-acetyltransferase | CoA + acetoacetyl-CoA(4-) <-> 2 acetyl-CoA(4-) | intracellular | 2.3.1.16, 2.3.1.9 | MHAR_RS10630 | -
MNXR56605_i: pyruvate:ferredoxin 2-oxidoreductase (CoA-acetylating) | H(+) + CO(2) + reduced ferredoxin + acetyl-CoA(4-) <-> CoA + oxidized ferredoxin + pyruvate | intracellular | 1.2.7.-, 1.2.7.1 | MHAR_RS11280 or porA or MHAR_RS11290 or MHAR_RS11295 or MHAR_RS10795 | -
MNXR392_i: pyruvate:pyruvate acetaldehydetransferase (decarboxylating) | H(+) + 2 pyruvate <-> CO(2) + 2-acetyllactate | intracellular | 2.2.1.6, 4.1.3.18 | MHAR_RS05235 or ilvN | -
MNXR391_i: 2-Acetolactate carboxy-lyase | H(+) + 2-acetyllactate <-> CO(2) + (R)-acetoin | intracellular | 4.1.1.5 | budA | -
MNXR4175_i: Acetyl-CoA:formate C-acetyltransferase | CoA + pyruvate <-> acetyl-CoA(4-) + formate | intracellular | 1.97.1.4, 2.3.1.54 | MHAR_RS10795 or MHAR_RS11280 or porA or MHAR_RS11290 or MHAR_RS11295 | -
MNXR4909_i: Succinate-semialdehyde:NAD+ oxidoreductase | 2 H(+) + NADH(2-) + succinate(2-) <-> 4-oxobutanoate + H2O + NAD(+) | intracellular | 1.2.1.16, 1.2.1.24 | MHAR_RS06920 | -
MNXR4910_i: Succinate-semialdehyde:NADP+ oxidoreductase | 2 H(+) + succinate(2-) + NADPH <-> 4-oxobutanoate + H2O + NADP(+) | intracellular | 1.2.1.16, 1.2.1.79 | MHAR_RS06920 | -